XMP biosynthesis via de novo pathway in Marinomonas posidonica IVIA-Po-181

Class: Purine metabolism. Proteins placed by automatic annotation (unreviewed entries).

Sub-pathway: XMP from IMP
Step 1 of 1: IMP dehydrogenase (EC 1.1.1.205). Genes: guaB (Mar181_3259, F6CTB5)
  IMP + NAD(+) + H2O = XMP + NADH + H(+) [RHEA:11708]
